Organism: Caulobacter zeae. Proteins placed by automatic annotation (unreviewed entries).

Sub-pathway: 5-phospho-alpha-D-ribose 1-diphosphate from D-ribose 5-phosphate (route I)
Step 1 of 1: ribose-phosphate diphosphokinase (EC 2.7.6.1). Genes: prs (SGCZBJ_13730, A0A2N5DE56)
  D-ribose 5-phosphate + ATP = 5-phospho-alpha-D-ribose 1-diphosphate + AMP + H(+) [RHEA:15609]

Pathway: 5-phospho-alpha-D-ribose 1-diphosphate biosynthesis (metabolic intermediate biosynthesis) in Caulobacter zeae.
